A KEGG organism pathway
Organism: Comamonas kerstersii (Prokaryotes > Bacteria > Betaproteobacteria > Comamonas)
Derived from the reference map by orthology, which does not show that the pathway is active here.

Reactions:
- L-Methionine => S-Adenosyl-L-methionine. Orthophosphate + Diphosphate + S-Adenosyl-L-methionine <=> ATP + L-Methionine + H2O (R00177, EC 2.5.1.6). Catalysed by S-adenosylmethionine synthetase: B5M06_03685.
- 3-Dehydroshikimate => 3,5-Dehydroshikimate. 3-Dehydroshikimate + NADP+ <=> 3,5-Dehydroshikimate + NADPH + H+ (R12885, EC 1.1.1.25). Catalysed by shikimate dehydrogenase: B5M06_02310.

This pathway is Biosynthesis of various plant secondary metabolites - Comamonas kerstersii.
KEGG pathway cke00999
Class: Metabolism > Biosynthesis of other secondary metabolites
